Phosphatidylinositol signaling system - Medicago truncatula (barrel medic)
KEGG pathway mtr04070
Organism: Medicago truncatula (barrel medic) (Eukaryotes > Plants > Eudicots > Pea family)
Derived from the reference map by orthology, which does not show that the pathway is active here.
Class: Environmental Information Processing > Signal transduction

Reactions:
* 1-Phosphatidyl-D-myo-inositol => 1,2-Diacyl-sn-glycerol + Inositol 1-phosphate. 1-Phosphatidyl-D-myo-inositol + H2O <=> Inositol 1-phosphate + 1,2-Diacyl-sn-glycerol (R03332, EC 3.1.4.11). Catalysed by phosphatidylinositol phospholipase C, delta: 11405510.
* 1-Phosphatidyl-D-myo-inositol => 1-Phosphatidyl-1D-myo-inositol 4-phosphate. ATP + 1-Phosphatidyl-D-myo-inositol <=> ADP + 1-Phosphatidyl-1D-myo-inositol 4-phosphate (R03361, EC 2.7.1.67). Catalysed by phosphatidylinositol 4-kinase A: 11415330; phosphatidylinositol 4-kinase B: 11437216.
* 1-Phosphatidyl-1D-myo-inositol 4-phosphate => 1-Phosphatidyl-D-myo-inositol 4,5-bisphosphate. ATP + 1-Phosphatidyl-1D-myo-inositol 4-phosphate <=> ADP + 1-Phosphatidyl-D-myo-inositol 4,5-bisphosphate (R03469, EC 2.7.1.68). Catalysed by 1-phosphatidylinositol-4-phosphate 5-kinase: 11408947, 11419058, 11424166, 11429424, 11436818, 11439925, 11444132, 25483935, 25489878, 25495021.
* 1-Phosphatidyl-D-myo-inositol 4,5-bisphosphate => D-myo-Inositol 1,4,5-trisphosphate + 1,2-Diacyl-sn-glycerol. 1-Phosphatidyl-D-myo-inositol 4,5-bisphosphate + H2O <=> D-myo-Inositol 1,4,5-trisphosphate + 1,2-Diacyl-sn-glycerol (R03435, EC 3.1.4.11). Catalysed by phosphatidylinositol phospholipase C, delta: 11405510.
* 1-Phosphatidyl-1D-myo-inositol 3-phosphate => 1-Phosphatidyl-D-myo-inositol. 1-Phosphatidyl-1D-myo-inositol 3-phosphate + H2O <=> 1-Phosphatidyl-D-myo-inositol + Orthophosphate (R03363, EC 3.1.3.67). Catalysed by phosphatidylinositol-3,4,5-trisphosphate 3-phosphatase and dual-specificity protein phosphatase PTEN: 11406280, 11414188, 25485431.
* 1-Phosphatidyl-D-myo-inositol => 1-Phosphatidyl-1D-myo-inositol 3-phosphate. ATP + 1-Phosphatidyl-D-myo-inositol <=> ADP + 1-Phosphatidyl-1D-myo-inositol 3-phosphate (R03362, EC 2.7.1.137). Catalysed by phosphatidylinositol 3-kinase: 11415599.
* 1-Phosphatidyl-1D-myo-inositol 3-phosphate => 1-Phosphatidyl-1D-myo-inositol 3,5-bisphosphate. ATP + 1-Phosphatidyl-1D-myo-inositol 3-phosphate <=> ADP + 1-Phosphatidyl-1D-myo-inositol 3,5-bisphosphate (R05802, EC 2.7.1.150). Catalysed by 1-phosphatidylinositol-3-phosphate 5-kinase: 11418609, 11446911, 25485003, 25493029.
* 1-Phosphatidyl-1D-myo-inositol 3,5-bisphosphate => 1-Phosphatidyl-1D-myo-inositol 5-phosphate. 1-Phosphatidyl-1D-myo-inositol 3,5-bisphosphate + H2O <=> 1-Phosphatidyl-1D-myo-inositol 5-phosphate + Orthophosphate (R10928, EC 3.1.3.95). Catalysed by myotubularin-related protein 1/2: 11422360.
* Phosphatidylinositol-3,4,5-trisphosphate => 1-Phosphatidyl-D-myo-inositol 4,5-bisphosphate. Phosphatidylinositol-3,4,5-trisphosphate + H2O <=> 1-Phosphatidyl-D-myo-inositol 4,5-bisphosphate + Orthophosphate (R04513, EC 3.1.3.67). Catalysed by phosphatidylinositol-3,4,5-trisphosphate 3-phosphatase and dual-specificity protein phosphatase PTEN: 11406280, 11414188, 25485431.
* 1-Phosphatidyl-1D-myo-inositol 4-phosphate => 1,2-Diacyl-sn-glycerol + 1D-myo-Inositol 1,4-bisphosphate. 1-Phosphatidyl-1D-myo-inositol 4-phosphate + H2O <=> 1D-myo-Inositol 1,4-bisphosphate + 1,2-Diacyl-sn-glycerol (R10952, EC 3.1.4.11). Catalysed by phosphatidylinositol phospholipase C, delta: 11405510.
* 1-Phosphatidyl-1D-myo-inositol 4-phosphate => 1-Phosphatidyl-D-myo-inositol. 1-Phosphatidyl-1D-myo-inositol 4-phosphate + H2O <=> 1-Phosphatidyl-D-myo-inositol + Orthophosphate (R11680, EC 3.1.3.-). Catalysed by phosphatidylinositol 4-phosphatase: 11413448, 25498772.
* 1-Phosphatidyl-D-myo-inositol => 1-Phosphatidyl-1D-myo-inositol 5-phosphate. ATP + 1-Phosphatidyl-D-myo-inositol <=> ADP + 1-Phosphatidyl-1D-myo-inositol 5-phosphate (R10951, EC 2.7.1.150). Catalysed by 1-phosphatidylinositol-3-phosphate 5-kinase: 11418609, 11446911, 25485003, 25493029.
